Organism: Mus musculus (translated from human by orthology)
Evidence: text mining, prediction, high-throughput screens or automatic expansion of pathway diagrams; not curated as such by hand

Text-mined or predicted regulation:
Phosphorylation at Ser550 by Prkca [KEA; PMID 17570479]

Target: Ppp6r3
Identifier: Q922D4
Protein name: Serine/threonine-protein phosphatase 6 regulatory subunit 3